# Oxidative phosphorylation - Mixta calida
KEGG pathway pcd00190
Organism: Mixta calida (Prokaryotes > Bacteria > Enterobacteria > Mixta)
Projected from a reference pathway through KEGG orthologs, so not all of it need apply to this organism.
Class: Metabolism > Energy metabolism

Reactions:
Succinate + Quinone => Fumarate + Hydroquinone. Quinone + Succinate <=> Hydroquinone + Fumarate (R02164, EC 1.3.5.1). Catalysed by succinate dehydrogenase flavoprotein subunit: C2E16_06525; succinate dehydrogenase iron-sulfur subunit: sdhB (C2E16_06530); succinate dehydrogenase cytochrome b subunit: C2E16_06515; succinate dehydrogenase membrane anchor subunit: sdhD (C2E16_06520); succinate dehydrogenase flavoprotein subunit: C2E16_18580; succinate dehydrogenase iron-sulfur subunit: C2E16_18585; succinate dehydrogenase subunit C: C2E16_18590; succinate dehydrogenase subunit D: C2E16_18595.
Ubiquinone + NADH + H+ => Ubiquinol + NAD+. Ubiquinone + NADH + H+ + 4 H+ <=> Ubiquinol + NAD+ + 4 H+ (R11945, EC 7.1.1.2). Catalysed by NADH-quinone oxidoreductase subunit A: C2E16_14525; NADH-quinone oxidoreductase subunit B: C2E16_14520; NADH-quinone oxidoreductase subunit E: C2E16_14510; NADH-quinone oxidoreductase subunit F: C2E16_14505; NADH-quinone oxidoreductase subunit G: C2E16_14500; NADH-quinone oxidoreductase subunit H: C2E16_14495; NADH-quinone oxidoreductase subunit I: C2E16_14490; NADH-quinone oxidoreductase subunit J: C2E16_14485; NADH-quinone oxidoreductase subunit K: C2E16_14480; NADH-quinone oxidoreductase subunit L: C2E16_14475; NADH-quinone oxidoreductase subunit M: C2E16_14470; NADH-quinone oxidoreductase subunit N: C2E16_14465; NADH-quinone oxidoreductase subunit C/D: C2E16_14515.

Other genes on the map:
C2E16_00160: F0F1 ATP synthase subunit A [K02108]
C2E16_00165: ATP synthase subunit C [K02110]
C2E16_00170: F0F1 ATP synthase subunit B [K02109]
C2E16_00175: F0F1 ATP synthase subunit delta [K02113]
atpA (C2E16_00180): F0F1 ATP synthase subunit alpha [K02111; EC 7.1.2.2, 7.2.2.1]
C2E16_00185: F0F1 ATP synthase subunit gamma [K02115]
atpD (C2E16_00190): F0F1 ATP synthase subunit beta [K02112; EC 7.1.2.2, 7.2.2.1]
atpC (C2E16_00195): F0F1 ATP synthase subunit epsilon [K02114]
C2E16_05690: protoheme IX farnesyltransferase [K02257; EC 2.5.1.141]
C2E16_05695: cytochrome o ubiquinol oxidase subunit IV [K02300]
C2E16_05700: cytochrome o ubiquinol oxidase subunit III [K02299]
C2E16_05705: cytochrome o ubiquinol oxidase subunit I [K02298; EC 7.1.1.3]
C2E16_05710: cytochrome o ubiquinol oxidase subunit II [K02297; EC 7.1.1.3]
C2E16_06555: cytochrome bd-I ubiquinol oxidase subunit I [K00425; EC 7.1.1.7]
cydB (C2E16_06560): cytochrome d ubiquinol oxidase subunit II [K00426; EC 7.1.1.7]
C2E16_06565: cytochrome bd-I oxidase subunit CydX [K00424; EC 7.1.1.7]
C2E16_08435: NAD(P)/FAD-dependent oxidoreductase [K03885; EC 1.6.5.9]
cydB (C2E16_09595): cytochrome d ubiquinol oxidase subunit II [K00426; EC 7.1.1.7]
C2E16_09600: cytochrome ubiquinol oxidase subunit I [K00425; EC 7.1.1.7]
C2E16_09720: cytochrome d ubiquinol oxidase subunit II [K00426; EC 7.1.1.7]
C2E16_09725: cytochrome ubiquinol oxidase subunit I [K00425; EC 7.1.1.7]
ppk1 (C2E16_15505): polyphosphate kinase 1 [K00937; EC 2.7.4.1]
C2E16_18350: inorganic diphosphatase [K01507; EC 3.6.1.1]

Compounds on the reference map, across all species:
H2O; ATP; NAD+; NADH; Oxygen; ADP; Orthophosphate; Diphosphate; Succinate; H+; Fumarate; Triphosphate

Modules complete in this genome:
Fumarate reductase, prokaryotes (M00150)
Cytochrome bd ubiquinol oxidase (M00153)
NADH:quinone oxidoreductase, prokaryotes (M00144)
Succinate dehydrogenase, prokaryotes (M00149)
Cytochrome o ubiquinol oxidase (M00417)
F-type ATPase, prokaryotes and chloroplasts (M00157)
